Organism: Ureibacillus yapensis. Proteins placed by automatic annotation (unreviewed entries).

Member: cytochrome-c oxidase (EC 7.1.1.9). Genes: qoxB (D1B33_05260, A0A396SGU9)
  4 Fe(II)-[cytochrome c] + O2 + 8 H(+)(in) = 4 Fe(III)-[cytochrome c] + 2 H2O + 4 H(+)(out) [RHEA:11436]
  2 a quinol + O2 = 2 a quinone + 2 H2O [RHEA:55376]

Pathway: oxidative phosphorylation (energy metabolism) in Ureibacillus yapensis.
